L-leucine biosynthesis in Streptomyces botrytidirepellens

Class: Amino-acid biosynthesis. Proteins placed by automatic annotation (unreviewed entries).

Sub-pathway: L-leucine from 3-methyl-2-oxobutanoate
Step 1 of 4: 2-isopropylmalate synthase (EC 2.3.3.13). Genes: leuA (EEJ42_27725, A0A3M8VKU1)
  3-methyl-2-oxobutanoate + acetyl-CoA + H2O = (2S)-2-isopropylmalate + CoA + H(+) [RHEA:21524]
Step 2 of 4: 3-isopropylmalate dehydratase (EC 4.2.1.33). Genes: leuC (EEJ42_21220, A0A3M8VY67), leuD (EEJ42_21215, A0A3M8W0G4), leuC (EEJ42_06885, A0A3M8WY93), leuD (EEJ42_06890, A0A3M8WZ75)
  (2R,3S)-3-isopropylmalate = (2S)-2-isopropylmalate [RHEA:32287]
Step 3 of 4: 3-isopropylmalate dehydrogenase (EC 1.1.1.85). Genes: leuB (EEJ42_36840, A0A3M8TWS2)
  (2R,3S)-3-isopropylmalate + NAD(+) = 4-methyl-2-oxopentanoate + CO2 + NADH [RHEA:32271]
Step 4 of 4: branched-chain-amino-acid transaminase (EC 2.6.1.42). Genes: EEJ42_36835 (A0A3M8TW72)
  L-valine + 2-oxoglutarate = 3-methyl-2-oxobutanoate + L-glutamate [RHEA:24813]
  L-leucine + 2-oxoglutarate = 4-methyl-2-oxopentanoate + L-glutamate [RHEA:18321]
  L-isoleucine + 2-oxoglutarate = (S)-3-methyl-2-oxopentanoate + L-glutamate [RHEA:24801]
Step 4 of 4: branched-chain-amino-acid transaminase (EC 2.6.1.42). Genes: ilvE (EEJ42_01275, A0A3M8X805)
  L-valine + 2-oxoglutarate = 3-methyl-2-oxobutanoate + L-glutamate [RHEA:24813]
  L-isoleucine + 2-oxoglutarate = (S)-3-methyl-2-oxopentanoate + L-glutamate [RHEA:24801]
  L-leucine + 2-oxoglutarate = 4-methyl-2-oxopentanoate + L-glutamate [RHEA:18321]
